Alpha-ribazole biosynthesis in Sphingomonas paucimobilis NBRC 13935

Class: Nucleoside biosynthesis. Proteins placed by automatic annotation (unreviewed entries).

Sub-pathway: alpha-ribazole from 5,6-dimethylbenzimidazole
Step 1 of 2: nicotinate-nucleotide--dimethylbenzimidazole phosphoribosyltransferase (EC 2.4.2.21). Genes: cobU (SP6_46_00370, A0A0C9NF36)
  5,6-dimethylbenzimidazole + nicotinate beta-D-ribonucleotide = alpha-ribazole 5'-phosphate + nicotinate + H(+) [RHEA:11196]
